Protein lipoylation via exogenous pathway in Oxyruncus cristatus

Class: Protein modification. Proteins placed by automatic annotation (unreviewed entries).

Sub-pathway: protein N(6)-(lipoyl)lysine from lipoate
Step 2 of 2: lipoyl amidotransferase (EC 2.3.1.200). Genes: Lipt1 (OXYCRI_R13122, A0A7L0Z886)
  N(6)-[(R)-lipoyl]-L-lysyl-[glycine-cleavage complex H protein] + L-lysyl-[lipoyl-carrier protein] = L-lysyl-[glycine-cleavage complex H protein] + N(6)-[(R)-lipoyl]-L-lysyl-[lipoyl-carrier protein] [RHEA:16413]
  (R)-lipoyl-5'-AMP + L-lysyl-[lipoyl-carrier protein] = N(6)-[(R)-lipoyl]-L-lysyl-[lipoyl-carrier protein] + AMP + 2 H(+) [RHEA:20473]
